MapMan bin: External stimuli response > drought
Species: Citrus clementina
Database: MapMan bin assignment (PLAZA 5.0)
Identifier: 26.5
Parent bin: External stimuli response
Child terms with annotated genes: External stimuli response > drought > stomatal closure signalling (1)

External stimuli response > drought > stomatal closure signalling (1):
- LOC18053925 (protein arginine N-methyltransferase 1.5)
